RNA biosynthesis > transcriptional regulation > transcription factor (DPB3)
Arabidopsis thaliana, MapMan bin assignment (MapMan store resource 532)

Identifier: 15.5.47
Parent bin: RNA biosynthesis > transcriptional regulation

Genes assigned to this bin (2):
- NF-YC10 (nuclear factor Y, subunit C10)
- NF-YC13 (nuclear factor Y, subunit C13)
